Organism: Cucumis sativus
Source: MapMan bin assignment (MapMan store resource 536)

Cytosolic triose-phosphate isomerase (2):
csav3_6g016850, csav3_4g031770

Cytosolic fructose-bisphosphate aldolase (3):
csav3_7g021470, csav3_6g040430, csav3_3g036910

Cytosolic fructose-1,6-bisphosphatase (1):
csav3_6g004010

Cytosolic phosphoglucose isomerase (1):
csav3_2g028640

Cytosolic phosphoglucomutase (1):
csav3_5g028300

Cytosolic UDP-glucose pyrophosphorylase (2):
csav3_2g024360, csav3_3g021110

Synthase (3):
csav3_1g027950, csav3_2g011150, csav3_2g033300

Phosphatase (2):
csav3_3g038290, csav3_5g035080

MapMan bin: Carbohydrate metabolism > sucrose metabolism > biosynthesis
Identifier: 3.1.2
Parent bin: Carbohydrate metabolism > sucrose metabolism
Child terms with annotated genes: Carbohydrate metabolism > sucrose metabolism > biosynthesis > cytosolic triose-phosphate isomerase (2); Carbohydrate metabolism > sucrose metabolism > biosynthesis > cytosolic fructose-bisphosphate aldolase (3); Carbohydrate metabolism > sucrose metabolism > biosynthesis > cytosolic fructose-1,6-bisphosphatase (1); Carbohydrate metabolism > sucrose metabolism > biosynthesis > cytosolic phosphoglucose isomerase (1); Carbohydrate metabolism > sucrose metabolism > biosynthesis > cytosolic phosphoglucomutase (1); Carbohydrate metabolism > sucrose metabolism > biosynthesis > cytosolic UDP-glucose pyrophosphorylase (2); Carbohydrate metabolism > sucrose metabolism > biosynthesis > sucrose-phosphate synthase (3); Carbohydrate metabolism > sucrose metabolism > biosynthesis > sucrose-phosphate phosphatase (2)
